NADH dehydrogenase in Duodenibacillus massiliensis

Genome GCF_928721995.1 (Betaproteobacteria); 1 of 15 orthologous groups present.

- NuoF, NADH:ubiquinone oxidoreductase, NADH-binding 51 kD subunit (chain F) (COG1894; EC 7.1.1.2): NXF97_RS01195 (WP_274956150.1, 672 aa)
Not found in this genome: NuoB (COG0377), NuoD (COG0649), NuoK (COG0713), NuoA (COG0838), NuoJ (COG0839), NuoC (COG0852), NuoH (COG1005), NuoN (COG1007), NuoM (COG1008), NuoL (COG1009), NuoG (COG1034), NuoI (COG1143), NuoE (COG1905), NDUFA12 (COG3761)
